Pathway: Terpenoid backbone biosynthesis - Peterkaempfera bronchialis
KEGG pathway stri00900
Organism: Peterkaempfera bronchialis (Prokaryotes > Bacteria > Actinomycetota > Peterkaempfera)
The steps and any description are KEGG's general ones. This genome's genes are matched to them by orthology.
Class: Metabolism > Metabolism of terpenoids and polyketides

Terpenoids, also known as isoprenoids, are a large class of natural products consisting of isoprene (C5) units. There are two biosynthetic pathways, the mevalonate pathway and the non-mevalonate pathway or the MEP/DOXP pathway, for the terpenoid building blocks: isopentenyl diphosphate (IPP) and dimethylallyl diphosphate (DMAPP). The action of prenyltransferases then generates higher-order building blocks: geranyl diphosphate (GPP), farsenyl diphosphate (FPP), and geranylgeranyl diphosphate (GGPP), which are the precursors of monoterpenoids (C10), sesquiterpenoids (C15), and diterpenoids (C20), respectively. Condensation of these building blocks gives rise to the precursors of sterols (C30) and carotenoids (C40). The MEP/DOXP pathway is absent in higher animals and fungi, but in green plants the MEP/DOXP and mevalonate pathways co-exist in separate cellular compartments. The MEP/DOXP pathway, operating in the plastids, is responsible for the formation of essential oil monoterpenes and linalyl acetate, some sesquiterpenes, diterpenes, and carotenoids and phytol. The mevalonate pathway, operating in the cytosol, gives rise to triterpenes, sterols, and most sesquiterpenes.

C5 isoprenoid biosynthesis, non-mevalonate pathway (module M00096, complete in this genome):
1. D-Glyceraldehyde 3-phosphate + Pyruvate <=> 1-Deoxy-D-xylulose 5-phosphate. Pyruvate + D-Glyceraldehyde 3-phosphate <=> 1-Deoxy-D-xylulose 5-phosphate + CO2 (R05636, EC 2.2.1.7). Catalysed by 1-deoxy-D-xylulose-5-phosphate synthase: dxs (C7M71_023220), dxs (C7M71_004120).
2. 1-Deoxy-D-xylulose 5-phosphate => 2-C-Methyl-D-erythritol 4-phosphate. 2-C-Methyl-D-erythritol 4-phosphate + NADP+ <=> 1-Deoxy-D-xylulose 5-phosphate + NADPH + H+ (R05688, EC 1.1.1.267). Catalysed by 1-deoxy-D-xylulose-5-phosphate reductoisomerase: C7M71_021875.
3. 2-C-Methyl-D-erythritol 4-phosphate => 4-(Cytidine 5'-diphospho)-2-C-methyl-D-erythritol. 2-C-Methyl-D-erythritol 4-phosphate + CTP <=> 4-(Cytidine 5'-diphospho)-2-C-methyl-D-erythritol + Diphosphate (R05633, EC 2.7.7.60). Catalysed by 2-C-methyl-D-erythritol 4-phosphate cytidylyltransferase: C7M71_013235.
4. 4-(Cytidine 5'-diphospho)-2-C-methyl-D-erythritol => 2-Phospho-4-(cytidine 5'-diphospho)-2-C-methyl-D-erythritol. 4-(Cytidine 5'-diphospho)-2-C-methyl-D-erythritol + ATP <=> 2-Phospho-4-(cytidine 5'-diphospho)-2-C-methyl-D-erythritol + ADP (R05634, EC 2.7.1.148). Catalysed by 4-diphosphocytidyl-2-C-methyl-D-erythritol kinase: C7M71_018685.
5. 2-Phospho-4-(cytidine 5'-diphospho)-2-C-methyl-D-erythritol => 2-C-Methyl-D-erythritol 2,4-cyclodiphosphate. 2-Phospho-4-(cytidine 5'-diphospho)-2-C-methyl-D-erythritol <=> 2-C-Methyl-D-erythritol 2,4-cyclodiphosphate + CMP (R05637, EC 4.6.1.12). Catalysed by 2-C-methyl-D-erythritol 2,4-cyclodiphosphate synthase: C7M71_013230.
6. 2-C-Methyl-D-erythritol 2,4-cyclodiphosphate => 1-Hydroxy-2-methyl-2-butenyl 4-diphosphate. 2-C-Methyl-D-erythritol 2,4-cyclodiphosphate + 2 Reduced ferredoxin <=> 1-Hydroxy-2-methyl-2-butenyl 4-diphosphate + H2O + 2 Oxidized ferredoxin (R08689, EC 1.17.7.1). Catalysed by (E)-4-hydroxy-3-methylbut-2-enyl-diphosphate synthase: C7M71_004125, C7M71_021885. Alternatively: 1-Hydroxy-2-methyl-2-butenyl 4-diphosphate + H2O + Oxidized flavodoxin <=> 2-C-Methyl-D-erythritol 2,4-cyclodiphosphate + Reduced flavodoxin (R10859, EC 1.17.7.3). Catalysed by (E)-4-hydroxy-3-methylbut-2-enyl-diphosphate synthase: C7M71_004125, C7M71_021885.
7. 1-Hydroxy-2-methyl-2-butenyl 4-diphosphate => Isopentenyl diphosphate. 1-Hydroxy-2-methyl-2-butenyl 4-diphosphate + 2 Reduced ferredoxin + 2 H+ <=> Isopentenyl diphosphate + 2 Oxidized ferredoxin + H2O (R05884, EC 1.17.7.4). Catalysed by 4-hydroxy-3-methylbut-2-en-1-yl diphosphate reductase: C7M71_019365.
8. Isopentenyl diphosphate <=> Dimethylallyl diphosphate (R01123, EC 5.3.3.2). Catalysed by isopentenyl-diphosphate Delta-isomerase: C7M71_004200.

C10-C20 isoprenoid biosynthesis, bacteria (module M00364, complete in this genome):
1. Dimethylallyl diphosphate + Isopentenyl diphosphate => Geranyl diphosphate. Dimethylallyl diphosphate + Isopentenyl diphosphate <=> Diphosphate + Geranyl diphosphate (R01658, EC 2.5.1.1). Catalysed by geranylgeranyl diphosphate synthase, type I: C7M71_013045, C7M71_004145, C7M71_006270.
2. Geranyl diphosphate + Isopentenyl diphosphate => trans,trans-Farnesyl diphosphate. Geranyl diphosphate + Isopentenyl diphosphate <=> Diphosphate + trans,trans-Farnesyl diphosphate (R02003, EC 2.5.1.10). Catalysed by geranylgeranyl diphosphate synthase, type I: C7M71_013045, C7M71_004145, C7M71_006270.
3. trans,trans-Farnesyl diphosphate + Isopentenyl diphosphate => Geranylgeranyl diphosphate. trans,trans-Farnesyl diphosphate + Isopentenyl diphosphate <=> Diphosphate + Geranylgeranyl diphosphate (R02061, EC 2.5.1.29). Catalysed by geranylgeranyl diphosphate synthase, type I: C7M71_013045, C7M71_004145, C7M71_006270.

Further reactions:
- Acetyl-CoA <=> Acetoacetyl-CoA. 2 Acetyl-CoA <=> CoA + Acetoacetyl-CoA (R00238, EC 2.3.1.9). Catalysed by acetyl-CoA C-acetyltransferase: C7M71_000390, C7M71_020865, C7M71_000500, C7M71_007390, C7M71_019095, C7M71_030340, C7M71_026850.
- trans-Anhydromevalonate 5-phosphate => Isopentenyl phosphate. trans-Anhydromevalonate 5-phosphate <=> Isopentenyl phosphate + CO2 (R12895, EC 4.1.1.126). Catalysed by flavin prenyltransferase: C7M71_017840.
- Geranyl diphosphate + Isopentenyl diphosphate => 2-cis,6-trans-Farnesyl diphosphate. Geranyl diphosphate + Isopentenyl diphosphate <=> 2-cis,6-trans-Farnesyl diphosphate + Diphosphate (R08528, EC 2.5.1.68). Catalysed by short-chain Z-isoprenyl diphosphate synthase: C7M71_019250.
- 1-Hydroxy-2-methyl-2-butenyl 4-diphosphate => Dimethylallyl diphosphate. Dimethylallyl diphosphate + 2 Oxidized ferredoxin + H2O <=> 1-Hydroxy-2-methyl-2-butenyl 4-diphosphate + 2 Reduced ferredoxin + 2 H+ (R08210, EC 1.17.7.4). Catalysed by 4-hydroxy-3-methylbut-2-en-1-yl diphosphate reductase: C7M71_019365.
- trans,trans-Farnesyl diphosphate => di-trans,poly-cis-Undecaprenyl diphosphate. trans,trans-Farnesyl diphosphate + 8 Isopentenyl diphosphate <=> di-trans,poly-cis-Undecaprenyl diphosphate + 8 Diphosphate (R06447, EC 2.5.1.31). Catalysed by undecaprenyl diphosphate synthase: C7M71_008600.

Compounds on the reference map, across all species:
Pyruvate; Acetyl-CoA; D-Glyceraldehyde 3-phosphate; Isopentenyl diphosphate; Dimethylallyl diphosphate; Acetoacetyl-CoA; Geranyl diphosphate; Geranylgeranyl diphosphate; (S)-3-Hydroxy-3-methylglutaryl-CoA; (R)-Mevalonate; trans,trans-Farnesyl diphosphate; (R)-5-Phosphomevalonate; (2E,6E)-Farnesol; (R)-5-Diphosphomevalonate; all-trans-Hexaprenyl diphosphate; cis-1,4-Polyisoprene; 2-trans,6-trans-Farnesal; all-trans-Nonaprenyl diphosphate; all-trans-Octaprenyl diphosphate; all-trans-Heptaprenyl diphosphate; Protein C-terminal S-farnesyl-L-cysteine; di-trans,poly-cis-Undecaprenyl diphosphate; Protein C-terminal S-farnesyl-L-cysteine methyl ester; Phytyl diphosphate; ditrans,polycis-Polyprenyl diphosphate; Polyprenol; 2-C-Methyl-D-erythritol 4-phosphate; 4-(Cytidine 5'-diphospho)-2-C-methyl-D-erythritol; 2-Phospho-4-(cytidine 5'-diphospho)-2-C-methyl-D-erythritol; 1-Deoxy-D-xylulose 5-phosphate; 2-C-Methyl-D-erythritol 2,4-cyclodiphosphate; 1-Hydroxy-2-methyl-2-butenyl 4-diphosphate; Isoprene; 2-cis,6-trans-Farnesyl diphosphate; all-trans-Decaprenyl diphosphate; trans,octacis-Decaprenyl diphosphate; Farnesylcysteine; 2-cis,6-cis-Farnesyl diphosphate; tritrans,heptacis-Undecaprenyl diphosphate; trans,polycis-Polyprenyl diphosphate; S-Farnesyl protein; trans,trans-Farnesyl phosphate; Isopentenyl phosphate; (R)-Mevalonate 3-phosphate; (R)-Mevalonate 3,5-bisphosphate; trans-Anhydromevalonate 5-phosphate

Modules complete in this genome:
- C10-C20 isoprenoid biosynthesis, bacteria (M00364)
- C10-C20 isoprenoid biosynthesis, archaea (M00365)
- C5 isoprenoid biosynthesis, non-mevalonate pathway (M00096)

Related pathways:
- Glycolysis / Gluconeogenesis; Ubiquinone and other terpenoid-quinone biosynthesis; Cysteine and methionine metabolism; Carotenoid biosynthesis; Sesquiterpenoid and triterpenoid biosynthesis
